RNA degradation - Actinia tenebrosa (Australian red waratah sea anemone)
KEGG pathway aten03018
Organism: Actinia tenebrosa (Australian red waratah sea anemone) (Eukaryotes > Animals > other Eumetazoa > Cnidarians)
Derived from the reference map by orthology, which does not show that the pathway is active here.
Class: Genetic Information Processing > Folding, sorting and degradation

Interactions and regulation (reference wiring, genes placed by orthology)
* 116298623 [PAN2] binds 116290611 [PAN3].
* 116287372 [PABPC]/116302310 [PABPC] binds 116303413 [TOB]/116287355 [TOB]/116291687 [TOB].
* 116287372 [PABPC]/116302310 [PABPC] activates 116290611 [PAN3] by binding.
* 116287372 [PABPC]/116302310 [PABPC] activates 116292440 [CNOT7_8].

Genes
* 116297305: m7GpppX diphosphatase-like [K12584; EC 3.6.1.59]
* 116291264: exosome complex component CSL4-like [K07573]
* 116303449: exosome complex component RRP4-like [K03679]
* 116304424: putative exosome complex component rrp40 [K03681]
* 116288307: exosome complex component RRP43-like [K12586]
* 116290412: exosome complex component MTR3-like [K12587]
* 116296595: exosome complex exonuclease RRP42-like [K12589]
* 116304484: exosome complex component RRP41-like [K11600]
* 116306362: exosome complex component RRP46-like [K12590]
* 116307417: exosome complex component RRP45-like isoform X1 [K03678]
* 116307709: exosome complex exonuclease RRP44-like [K12585; EC 3.1.13.-]
* 116303017: exosome component 10-like [K12591; EC 3.1.13.-]
* 116289250: exosome component 10-like [K12591; EC 3.1.13.-]
* 116294488: nuclear nucleic acid-binding protein C1D-like isoform X1 [K12592]
* 116304719: M-phase phosphoprotein 6-like [K12593]
* 116305674: DIS3-like exonuclease 1 [K18681; EC 3.1.13.-]
* 116290157: zinc finger CCHC domain-containing protein 7-like [K12597]
* 116289174: exosome RNA helicase MTR4-like [K12598; EC 5.6.2.6]
* 116302025: helicase SKI2W-like isoform X1 [K12599; EC 5.6.2.6]
* 116289145: tetratricopeptide repeat protein 37-like isoform X1 [K12600]
* 116307214: WD repeat-containing protein 61-like [K12602]
* 116292796: CCR4-NOT transcription complex subunit 6-like [K12603; EC 3.1.13.4]
* 116294578: CCR4-NOT transcription complex subunit 1-like isoform X1 [K12604]
* 116300739: CCR4-NOT transcription complex subunit 2-like [K12605]
* 116302054: CCR4-NOT transcription complex subunit 3-like [K12580]
* 116308611: uncharacterized protein LOC116308611 isoform X1 [K10643; EC 2.3.2.27]
* 116292440: CCR4-NOT transcription complex subunit 7-like [K12581]
* 116303814: CCR4-NOT transcription complex subunit 9-like [K12606]
* 116300631: CCR4-NOT transcription complex subunit 10-like isoform X1 [K12607]
* 116290467: ATP-dependent DNA/RNA helicase DHX36-like [K14442; EC 5.6.2.6]
* 116296364: poly(A)-specific ribonuclease PNLDC1-like [K01148; EC 3.1.13.4]
* 116288105: poly(A)-specific ribonuclease PARN-like [K01148; EC 3.1.13.4]
* 116303413: protein Tob1-like [K14443]
* 116287355: protein BTG2-like [K14443]
* 116291687: protein BTG1-like [K14443]
* 116287372: polyadenylate-binding protein 4-like [K13126]
* 116302310: polyadenylate-binding protein, cytoplasmic and nuclear-like [K13126]
* 116298623: PAN2-PAN3 deadenylation complex catalytic subunit PAN2-like [K12571; EC 3.1.13.4]
* 116290611: PAN2-PAN3 deadenylation complex subunit Pan3-like isoform X1 [K12572]
* 116298742: mRNA-decapping enzyme 1B-like [K12611; EC 3.-.-.-]
* 116307927: m7GpppN-mRNA hydrolase-like [K12613; EC 3.6.1.62]
* 116297162: probable ATP-dependent RNA helicase ddx6 [K12614; EC 5.6.2.7]
* 116305228: enhancer of mRNA-decapping protein 3-like [K12615]
* 116289775: enhancer of mRNA-decapping protein 4-like isoform X1 [K12616]
* 116308145: protein PAT1 homolog 1-like isoform X1 [K12617]
* 116305788: 5'-3' exoribonuclease 1-like [K12618; EC 3.1.13.-]
* 116306759: 5'-3' exoribonuclease 2-like [K12619; EC 3.1.13.-]
* 116300004: U8 snoRNA-decapping enzyme-like [K16855; EC 3.6.1.62, 3.6.1.64]
* 116303486: U6 snRNA-associated Sm-like protein LSm1 [K12620]
* 116289196: U6 snRNA-associated Sm-like protein LSm2 [K12621]
* 116289412: U6 snRNA-associated Sm-like protein LSm3 [K12622]
* 116291920: U6 snRNA-associated Sm-like protein LSm4 [K12623]
* 116305989: U6 snRNA-associated Sm-like protein LSm5 [K12624]
* 116296805: U6 snRNA-associated Sm-like protein LSm6 [K12625]
* 116290990: U6 snRNA-associated Sm-like protein LSm7 [K12626]
* 116305917: U6 snRNA-associated Sm-like protein LSm8 [K12627]
* 116297526: alpha-enolase-like isoform X1 [K01689; EC 4.2.1.11]
* 116297014: polyribonucleotide nucleotidyltransferase 1, mitochondrial-like [K00962; EC 2.7.7.8]
* 116290069: Werner syndrome ATP-dependent helicase-like [K03654; EC 5.6.2.4]
* 116306666: Werner syndrome ATP-dependent helicase homolog [K03654; EC 5.6.2.4]
* 116304680: ATP-dependent 6-phosphofructokinase, muscle type-like isoform X1 [K00850; EC 2.7.1.11]
* 116296580: stress-70 protein, mitochondrial-like [K04043]
* 116296731: 60 kDa heat shock protein, mitochondrial-like [K04077; EC 5.6.1.7]
